Biotin biosynthesis in Actinosynnema pretiosum

Class: Cofactor biosynthesis. Proteins placed by automatic annotation (unreviewed entries).

Sub-pathway: 7,8-diaminononanoate from 8-amino-7-oxononanoate (SAM route)
Step 1 of 1: adenosylmethionine--8-amino-7-oxononanoate transaminase (EC 2.6.1.62). Genes: bioA (CNX65_28145, A0A290ZCG1)
  (8S)-8-amino-7-oxononanoate + S-adenosyl-L-methionine = S-adenosyl-4-methylsulfanyl-2-oxobutanoate + (7R,8S)-7,8-diammoniononanoate [RHEA:16861]

Sub-pathway: biotin from 7,8-diaminononanoate
Step 1 of 2: dethiobiotin synthase (EC 6.3.3.3). Genes: bioD (CNX65_28130, A0A290ZCH5)
  (7R,8S)-7,8-diammoniononanoate + CO2 + ATP = (4R,5S)-dethiobiotin + ADP + phosphate + 3 H(+) [RHEA:15805]
Step 2 of 2: biotin synthase (EC 2.8.1.6). Genes: bioB (CNX65_28125, A0A290ZCH0)
  (4R,5S)-dethiobiotin + (sulfur carrier)-SH + 2 reduced [2Fe-2S]-[ferredoxin] + 2 S-adenosyl-L-methionine = (sulfur carrier)-H + biotin + 2 5'-deoxyadenosine + 2 L-methionine + 2 oxidized [2Fe-2S]-[ferredoxin] [RHEA:22060]
